# Carotenoid biosynthesis - Tritonibacter mobilis
KEGG pathway rmb00906
Organism: Tritonibacter mobilis (Prokaryotes > Bacteria > Alphaproteobacteria > Tritonibacter)
Genes are placed on KEGG's reference pathway by orthology. The organism may not use every step.
Class: Metabolism > Metabolism of terpenoids and polyketides

Reactions
Geranylgeranyl diphosphate => Prephytoene diphosphate. 2 Geranylgeranyl diphosphate <=> Diphosphate + Prephytoene diphosphate (R02065, EC 2.5.1.32). Catalysed by 15-cis-phytoene synthase: K529_007600.
Prephytoene diphosphate => 15-cis-Phytoene. Prephytoene diphosphate <=> Diphosphate + 15-cis-Phytoene (R04218, EC 2.5.1.32). Catalysed by 15-cis-phytoene synthase: K529_007600.
Prephytoene diphosphate => 15-cis-Phytoene. Prephytoene diphosphate <=> all-trans-Phytoene + Diphosphate (R07270, EC 2.5.1.32). Catalysed by 15-cis-phytoene synthase: K529_007600.
